Organism: Actinoalloteichus hoggarensis DSM 45943, genome GCF_002234535.1 (Actinomycetota); 3 of 3 orthologous groups of one pathway present.

- ThrB, Homoserine kinase (COG0083; EC 2.7.1.39): AHOG_RS06735 (WP_093940576.1, 292 aa)
  L-homoserine + ATP = O-phospho-L-homoserine + ADP + H(+)
- SrkA, Homoserine kinase (COG2334; EC 2.7.1.39): AHOG_RS04630 (WP_093940240.1, 264 aa), AHOG_RS17985 (WP_093942397.1, 389 aa), AHOG_RS19850 (WP_245856337.1, 278 aa), AHOG_RS20370 (WP_093942769.1, 217 aa)
  L-homoserine + ATP = O-phospho-L-homoserine + ADP + H(+)
- ThrC, Threonine synthase (COG0498; EC 4.2.3.1): AHOG_RS06730 (WP_093944226.1, 362 aa), AHOG_RS07815 (WP_093940747.1, 418 aa)
  O-phospho-L-homoserine + H2O = L-threonine + phosphate

Pathway or system: Threonine biosynthesis.
